One subsystem of Minicystis-rosea (paromita98/RECONSTRUCTION-OF-GENOME-SCALE-METABOLIC-MODEL), a genome-scale metabolic model of Minicystis rosea: 10 reactions and 1 gene.

1. 5,10-Methylenetetrahydrofolate:dUMP C-methyltransferase, EC 2.1.1.45
   5-10-Methylenetetrahydrofolate + dUMP -> Dihydrofolate + dTMP  (cytosol)

2. TMDSf, EC 2.1.1.45
   5-10-Methylenetetrahydrofolate + dUMP + FMNH2 <-> H+ + FMN + Tetrahydrofolate + dTMP  (cytosol)

3. 5,6,7,8-Tetrahydrofolate:NAD+ oxidoreductase, EC 1.5.1.3, 1.5.1.4
   NAD + Tetrahydrofolate <-> H+ + NADH + Dihydrofolate  (cytosol)

4. 5,6,7,8-Tetrahydrofolate:NADP+ oxidoreductase, EC 1.5.1.3, 1.5.1.4
   NADP + Tetrahydrofolate <-> H+ + NADPH + Dihydrofolate  (cytosol)

5. Dihydrofolate:NAD+ oxidoreductase, EC 1.5.1.3, 1.5.1.4
   NAD + Dihydrofolate <-> H+ + NADH + Folate  (cytosol)

6. Dihydrofolate:NADP+ oxidoreductase, EC 1.5.1.3, 1.5.1.4
   H+ + NADPH + Folate -> NADP + Dihydrofolate  (cytosol)

7. 5,6,7,8-tetrahydrofolate:NADP+ oxidoreductase, EC 1.5.1.3, 1.5.1.4
   2 H+ + 2 NADPH + Folate -> 2 NADP + Tetrahydrofolate  (cytosol)

8. 5,10-Methylenetetrahydrofolate:glycine hydroxymethyltransferase, EC 2.1.2.1
   H2O + Glycine + 5-10-Methylenetetrahydrofolate <-> L-Serine + Tetrahydrofolate  (cytosol)
   Genes: NZ_CP016211_1_8272502_8273758

9. 5,10-methylenetetrahydromethanopterin:glycine hydroxymethyltransferase, EC 2.1.2.1
   L-Serine + H4MPT -> H2O + Glycine + 5,10-Methylenetetrahydromethanopterin  (cytosol)
   Genes: NZ_CP016211_1_8272502_8273758

10. 5,6,7,8-Tetrahydrofolate:NAD+ oxidoreductase, EC 1.5.1.3, 1.5.1.4
   2 H+ + 2 NADH + Folate -> 2 NAD + Tetrahydrofolate  (cytosol)

Subsystem: dTMP de novo biosynthesis (mitochondrial)